Target: Ppp2r2b
Organism: Rattus norvegicus (translated from human by orthology)
Identifier: Z4YNW7

Regulation collected from pathway and interaction resources:
A0A0G2K8L3 acts on Ppp2r2b [HPRD, PhosphoPoint; PMID 16596250]
Camk2a acts on Ppp2r2b [PhosphoSite; PMID 22583914]
Signalling regulators without a cited paper, each acts on Ppp2r2b: Raf1, Tgfbr1 [PhosphoPoint]
A0A0G2JSI8 regulates transcription of Ppp2r2b [HTRIdb; PMID 20610535]
A6K4S7 represses transcription of Ppp2r2b [ExTRI, TRRUST, DoRothEA confidence D; PMID 20533062]
Creb1 (Cyclic AMP-responsive element-binding protein 1) induces transcription of Ppp2r2b [ExTRI, NTNU.Curated, TRRUST, DoRothEA confidence D; PMID 20533062]
Myc (Myc proto-oncogene protein) represses transcription of Ppp2r2b [TFactS; PMID 11085504]
Sp1 (Transcription factor Sp1) induces transcription of Ppp2r2b [ExTRI, TRRUST, DoRothEA confidence D; PMID 20533062]
Binding partners, no direction known: Ppp2r1a [HINT, IntAct; PMID 17274953, 19156129, 21075311, 26496610, 33961781]